Organism: Calamus simplicifolius
Source: MapMan bin assignment (PLAZA 5.0)

Protein kinase component (6):
CALSI_Maker00014178, CALSI_Maker00017690, CALSI_Maker00027842, CALSI_Maker00029492, CALSI_Maker00045029, CALSI_Maker00047741

NDR-activator component (3):
CALSI_Maker00007743, CALSI_Maker00025209, CALSI_Maker00035069

Protein kinase component (2):
CALSI_Maker00005909, CALSI_Maker00028351

Scaffold component (2):
CALSI_Maker00013053, CALSI_Maker00038279

Scaffold component (1):
CALSI_Maker00007066

MapMan bin: Multi-process regulation > RAM (Regulation of Ace2 and Morphogenesis) signalling
Identifier: 27.12
Parent bin: Multi-process regulation
Child terms with annotated genes: Multi-process regulation > RAM (Regulation of Ace2 and Morphogenesis) signalling > protein kinase component (NDR) (6); Multi-process regulation > RAM (Regulation of Ace2 and Morphogenesis) signalling > NDR-activator component (MOB1/2) (3); Multi-process regulation > RAM (Regulation of Ace2 and Morphogenesis) signalling > protein kinase component (SIK1) (2); Multi-process regulation > RAM (Regulation of Ace2 and Morphogenesis) signalling > scaffold component (MO25) (2); Multi-process regulation > RAM (Regulation of Ace2 and Morphogenesis) signalling > scaffold component (FRY) (1)
